One subsystem of EMBL GEMs Verrucosispora sediminis CGMCC 4 3550, a genome-scale metabolic model of Verrucosispora sediminis CGMCC 4 3550: 3 reactions and 2 genes.
The model file names no subsystems; reactions are grouped by the subsystem or pathway that their identifiers have in BiGG, VMH, KEGG or MetaCyc, so a group may be only a fragment of its pathway.

1. Carboxylic acid dissociation
   CO2 + H2O <-> Carbonic acid  (cytosol)
   Genes: WP_093408550.1

2. Nitric oxide dioxygenase, EC 1.14.12.17
   NADH + 2 Nitric oxide + 2 O2 -> H+ + NAD+ + 2 Nitrate  (cytosol)
   Genes: WP_093403091.1

3. Nitric oxide dioxygenase, EC 1.14.12.17
   NADPH + 2 Nitric oxide + 2 O2 -> H+ + NADP+ + 2 Nitrate  (cytosol)
   Genes: WP_093403091.1

Genes: WP_093408550.1, WP_093403091.1

Subsystem: Nitrogen metabolism